L-glutamine biosynthesis I

Organism: Tarenaya hassleriana
Source: SpiderflowerCyc enzyme list, placed on PMN pathways by enzyme name (computationally predicted pathway/genome database)

Reaction steps:
1. ammonium + L-glutamate + ATP => H+ + L-glutamine + ADP + phosphate (EC 6.3.1.2; GLUTAMINESYN-RXN)
   enzyme: glutamine synthetase, encoded by LOC104815345, LOC104821826, LOC104823838, LOC104825825, LOC104826605, LOC104802940, LOC104826799, LOC104805629, LOC104820336

Genes (9): LOC104815345, LOC104821826, LOC104823838, LOC104825825, LOC104826605, LOC104802940, LOC104826799, LOC104805629, LOC104820336

Identifier: GLNSYN-PWY
Synonyms: L-glutamine - L-glutamate pathway
Pathway class: Ammonia Assimilation; L-glutamine Biosynthesis
Part of: ammonia assimilation cycle I
Linked pathways: L-glutamate -> L-glutamate Biosynthesis
Evidence in the reference record: experimental

Summary (from the reference record of this pathway):
In addition to be a building block for protein synthesis, glutamine, along with glutamate, asparagine, and aspartate are used to transport nitrogen through out the plant, and they represent 70% total free amino acids in Arabidopsis. Nitrogen is first assimilated from the soil into glutamine and glutamate via glutamine synthetase and glutamate synthase, and later into aspartate and asparagine via aspartate aminotransferase and asparagine synthetase. Plants have two types of glutamine synthetase isoenzymes: one located in the cytosol (GS1) and the other in the chloroplast (GS2). The Arabidopsis GS1 is encoded by a small family of five genes, whereas GS2 is encoded by a single gene. GS1 is the major form of glutamine synthetase detected in the root. In leaves, both GS1 and GS2 are abundant. GS1 is induced by sucrose. GS2 is induced by light (indeed phytochrome) and sucrose. The sucrose-inductions of GS1 and GS2 are at both mRNA and enzyme activity levels. In contrast, amino acids (aspartate, asparagine, glutamate and glutamine) were shown to have an antagonistic effect on the sucrose-induction of GS1 and GS2. Thus, the metabolic regulation of GS1 and GS2 in plant is controlled by the relative ratio of carbon versus nitrogen[PMID 10482686].
